Glycosylphosphatidylinositol-anchor biosynthesis in Rhodoglobus vestalii

Class: Glycolipid biosynthesis. Proteins placed by automatic annotation (unreviewed entries).

Other members. Genes: FB472_0750 (A0A8H2PWI2)
